protein N-glycosylation initial phase (eukaryotic)

Organism: Ananas comosus
Source: PineappleCyc enzyme list, placed on PMN pathways by enzyme name (computationally predicted pathway/genome database)

Reaction steps:
1. a dolichyl phosphate + UDP-N-acetyl-α-D-glucosamine => N-acetyl-α-D-glucosaminyl-diphosphodolichol + UMP (EC 2.7.8.15; 2.7.8.15-RXN)
   no enzyme is linked to this step in the database
2. N-acetyl-α-D-glucosaminyl-diphosphodolichol + UDP-N-acetyl-α-D-glucosamine => N-acetyl-β-D-glucosaminyl-(1→4)-N-acetyl-α-D-glucosaminyl-diphosphodolichol + H+ + UDP (EC 2.4.1.141; 2.4.1.141-RXN)
   enzyme: N-acetylglucosaminyldiphosphodolichol N-acetylglucosaminyltransferase, encoded by Aco012237, Aco017103
3. N-acetyl-β-D-glucosaminyl-(1→4)-N-acetyl-α-D-glucosaminyl-diphosphodolichol + GDP-α-D-mannose => β-D-Man-(1→4)-β-D-GlcNAc-(1→4)-α-D-GlcNAc-diphosphodolichol + H+ + GDP (EC 2.4.1.142; 2.4.1.142-RXN)
   enzyme: chitobiosyldiphosphodolichol beta-mannosyltransferase, encoded by Aco000139, Aco000897
4. β-D-Man-(1→4)-β-D-GlcNAc-(1→4)-α-D-GlcNAc-diphosphodolichol + GDP-α-D-mannose => α-D-Man-(1→3)-β-D-Man-(1→4)-β-D-GlcNAc-(1→4)-α-D-GlcNAc-diphosphodolichol + H+ + GDP (EC 2.4.1.132; RXN-5462)
   enzyme: GDP-Man:Man1GlcNAc2-PP-dolichol alpha-1,3-mannosyltransferase, encoded by Aco020612, Aco031471, Aco020611
5. α-D-Man-(1→3)-β-D-Man-(1→4)-β-D-GlcNAc-(1→4)-α-D-GlcNAc-diphosphodolichol + GDP-α-D-mannose => α-D-Man-(1→3)-[α-D-Man-(1→6)]-α-D-Man-(1→4)-β-D-GlcNAc-(1→4)-α-D-GlcNAc-diphosphodolichol + H+ + GDP (EC 2.4.1.257; RXN-5463)
   enzyme: GDP-Man:Man2GlcNAc2-PP-dolichol alpha-1,6-mannosyltransferase, encoded by Aco020612, Aco031471, Aco020611
6. α-D-Man-(1→3)-[α-D-Man-(1→6)]-α-D-Man-(1→4)-β-D-GlcNAc-(1→4)-α-D-GlcNAc-diphosphodolichol + 2 GDP-α-D-mannose => α-D-Man-(1→2)-α-D-Man-(1→2)-α-D-Man-(1→3)-[α-D-Man-(1→6)]-β-D-Man-(1→4)-β-D-GlcNAc-(1→4)-α-D-GlcNAc-diphosphodolichol + 2 GDP + 2 H+ (EC 2.4.1.131; RXN-5464)
   enzyme: DP-Man:Man3GlcNAc2-PP-dolichol alpha-1,2-mannosyltransferase, encoded by Aco002285
7. α-D-Man-(1→2)-α-D-Man-(1→2)-α-D-Man-(1→3)-[α-D-Man-(1→6)]-β-D-Man-(1→4)-β-D-GlcNAc-(1→4)-α-D-GlcNAc-diphosphodolichol [in] => α-D-Man-(1→2)-α-D-Man-(1→2)-α-D-Man-(1→3)-[α-D-Man-(1→6)]-β-D-Man-(1→4)-β-D-GlcNAc-(1→4)-α-D-GlcNAc-diphosphodolichol [out] (RXN-16592)
   no enzyme is linked to this step in the database
8. GDP-α-D-mannose + a dolichyl phosphate => a dolichyl β-D-mannosyl phosphate + GDP (EC 2.4.1.83; 2.4.1.83-RXN)
   no enzyme is linked to this step in the database
9. a dolichyl β-D-mannosyl phosphate [in] => a dolichyl β-D-mannosyl phosphate [out] (RXN-16594)
   no enzyme is linked to this step in the database
10. α-D-Man-(1→2)-α-D-Man-(1→2)-α-D-Man-(1→3)-[α-D-Man-(1→6)]-β-D-Man-(1→4)-β-D-GlcNAc-(1→4)-α-D-GlcNAc-diphosphodolichol + a dolichyl β-D-mannosyl phosphate => α-D-Man-(1→2)-α-D-Man-(1→2)-α-D-Man-(1→3)-[α-D-Man-(1→3)-α-D-Man-(1→6)]-β-D-Man-(1→4)-β-D-GlcNAc-(1→4)-α-D-GlcNAc-diphosphodolichol + a dolichyl phosphate + H+ (EC 2.4.1.258; RXN-5466)
   enzyme: dolichyl-P-Man:Man5GlcNAc2-PP-dolichol alpha-1,3-mannosyltransferase, encoded by Aco027262, Aco029940, Aco029943
   follows step 7
11. α-D-Man-(1→2)-α-D-Man-(1→2)-α-D-Man-(1→3)-[α-D-Man-(1→3)-α-D-Man-(1→6)]-β-D-Man-(1→4)-β-D-GlcNAc-(1→4)-α-D-GlcNAc-diphosphodolichol + a dolichyl β-D-mannosyl phosphate => α-D-Man-(1→2)-α-D-Man-(1→2)-α-D-Man-(1→3)-[α-D-Man-(1→2)-α-D-Man-(1→3)-α-D-Man-(1→6)]-β-D-Man-(1→4)-β-D-GlcNAc-(1→4)-α-D-GlcNAc-diphosphodolichol + a dolichyl phosphate + H+ (EC 2.4.1.259; RXN-5467)
   enzyme: (mannosyl)6-(N-acetylglucosaminyl)2-diphosphodolichol:dolichyl beta-D-mannosyl phosphate mannosyl transferase, encoded by Aco018665, Aco022637, Aco010097
12. α-D-Man-(1→2)-α-D-Man-(1→2)-α-D-Man-(1→3)-[α-D-Man-(1→2)-α-D-Man-(1→3)-α-D-Man-(1→6)]-β-D-Man-(1→4)-β-D-GlcNAc-(1→4)-α-D-GlcNAc-diphosphodolichol + a dolichyl β-D-mannosyl phosphate => α-D-Man-a-(1→2)-α-D-Man-(1→2)-α-D-Man-(1→3)-[α-D-Man-(1→2)-α-D-Man-(1→3)-[α-D-Man-(1→6)]-α-D-Man-(1→6)]-β-D-Man-(1→4)-β-D-GlcNAc-(1→4)-α-D-GlcNAc-diphosphodolichol + a dolichyl phosphate + H+ (EC 2.4.1.260; RXN-5468)
   enzyme: dolichyl-P-Man:Man7GlcNAc2-PP-dolichol alpha-1,6-mannosyltransferase, encoded by Aco018299, Aco024010
13. α-D-Man-a-(1→2)-α-D-Man-(1→2)-α-D-Man-(1→3)-[α-D-Man-(1→2)-α-D-Man-(1→3)-[α-D-Man-(1→6)]-α-D-Man-(1→6)]-β-D-Man-(1→4)-β-D-GlcNAc-(1→4)-α-D-GlcNAc-diphosphodolichol + a dolichyl β-D-mannosyl phosphate => α-D-Man-(1→2)-α-D-Man-(1→2)-α-D-Man-(1→3)-[α-D-Man-(1→2)-α-D-Man-(1→3)-[α-D-Man-(1→2)-α-D-Man-(1→6)]-α-D-Man-(1→6)]-β-D-Man-(1→4)-β-D-GlcNAc-(1→4)-α-D-GlcNAc-diphosphodolichol + a dolichyl phosphate + H+ (EC 2.4.1.261; RXN-5469)
   enzyme: (mannosyl)8-(N-acetylglucosaminyl)2-diphosphodolichol:dolichyl beta-D-mannosyl phosphate mannosyl transferase, encoded by Aco018665, Aco022637, Aco010097
14. a dolichyl phosphate + UDP-α-D-glucose => a dolichyl β-D-glucosyl phosphate + UDP (EC 2.4.1.117; 2.4.1.117-RXN)
   enzyme: UDP-glucose:dolichyl-phosphate glucosyltransferase, encoded by Aco000519
15. a dolichyl β-D-glucosyl phosphate [in] => a dolichyl β-D-glucosyl phosphate [out] (RXN-16593)
   no enzyme is linked to this step in the database
16. α-D-Man-(1→2)-α-D-Man-(1→2)-α-D-Man-(1→3)-[α-D-Man-(1→2)-α-D-Man-(1→3)-[α-D-Man-(1→2)-α-D-Man-(1→6)]-α-D-Man-(1→6)]-β-D-Man-(1→4)-β-D-GlcNAc-(1→4)-α-D-GlcNAc-diphosphodolichol + a dolichyl β-D-glucosyl phosphate => α-D-Glc-(1→3)-α-D-Man-(1→2)-α-D-Man-(1→2)-α-D-Man-(1→3)-[α-D-Man-(1→2)-α-D-Man-(1→3)-[α-D-Man-(1→2)-α-D-Man-(1→6)]-α-D-Man-(1→6)]-β-D-Man-(1→4)-β-D-GlcNAc-(1→4)-α-D-GlcNAc-diphosphodolichol + a dolichyl phosphate + H+ (EC 2.4.1.267; RXN-5470)
   enzyme: (mannosyl)9-(N-acetylglucosaminyl)2-diphosphodolichol glucosyltransferase, encoded by Aco001666
   follows step 13
17. α-D-Glc-(1→3)-α-D-Man-(1→2)-α-D-Man-(1→2)-α-D-Man-(1→3)-[α-D-Man-(1→2)-α-D-Man-(1→3)-[α-D-Man-(1→2)-α-D-Man-(1→6)]-α-D-Man-(1→6)]-β-D-Man-(1→4)-β-D-GlcNAc-(1→4)-α-D-GlcNAc-diphosphodolichol + a dolichyl β-D-glucosyl phosphate => α-D-Glc-(1→3)-α-D-Glc-(1→3)-α-D-Man-(1→2)-α-D-Man-(1→2)-α-D-Man-(1→3)-[α-D-Man-(1→2)-α-D-Man-(1→3)-[α-D-Man-(1→2)-α-D-Man-(1→6)]-α-D-Man-(1→6)]-β-D-Man-(1→4)-β-D-GlcNAc-(1→4)-α-D-GlcNAc-diphosphodolichol + a dolichyl phosphate + H+ (EC 2.4.1.265; RXN-5471)
   no enzyme is linked to this step in the database
18. α-D-Glc-(1→3)-α-D-Glc-(1→3)-α-D-Man-(1→2)-α-D-Man-(1→2)-α-D-Man-(1→3)-[α-D-Man-(1→2)-α-D-Man-(1→3)-[α-D-Man-(1→2)-α-D-Man-(1→6)]-α-D-Man-(1→6)]-β-D-Man-(1→4)-β-D-GlcNAc-(1→4)-α-D-GlcNAc-diphosphodolichol + a dolichyl β-D-glucosyl phosphate => α-D-Glc-(1→2)-α-D-Glc-(1→3)-α-D-Glc-(1→3)-α-D-Man-(1→2)-α-D-Man-(1→2)-α-D-Man-(1→3)-[α-D-Man-(1→2)-α-D-Man-(1→3)-[α-D-Man-(1→2)-α-D-Man-(1→6)]-α-D-Man-(1→6)]-β-D-Man-(1→4)-β-D-GlcNAc-(1→4)-α-D-GlcNAc-diphosphodolichol + a dolichyl phosphate + H+ (EC 2.4.1.256; RXN-5472)
   enzyme: dolichyl-P-Glc:Glc2Man9GlcNAc2-PP-dolichol alpha-1,2-glucosyltransferase, encoded by Aco017616
19. α-D-Glc-(1→2)-α-D-Glc-(1→3)-α-D-Glc-(1→3)-α-D-Man-(1→2)-α-D-Man-(1→2)-α-D-Man-(1→3)-[α-D-Man-(1→2)-α-D-Man-(1→3)-[α-D-Man-(1→2)-α-D-Man-(1→6)]-α-D-Man-(1→6)]-β-D-Man-(1→4)-β-D-GlcNAc-(1→4)-α-D-GlcNAc-diphosphodolichol + a [protein]-L-asparagine => a dolichyl diphosphate + Glc3Man9(GlcNAc)2-[protein] [in] + H+ [in] (EC 2.4.99.18; 2.4.1.119-RXN)
   no enzyme is linked to this step in the database

Genes (19): Aco012237, Aco017103, Aco000139, Aco000897, Aco020612, Aco031471, Aco020611, Aco002285, Aco027262, Aco029940, Aco029943, Aco018665, Aco022637, Aco010097, Aco018299, Aco024010, Aco000519, Aco001666, Aco017616

Identifier: MANNOSYL-CHITO-DOLICHOL-BIOSYNTHESIS
Synonyms: mannosyl-chito-dolichol biosynthesis; eukaryotic N-linked glycosylation initial steps; dolichyl-diphosphooligosaccharide biosynthesis and attachment
Pathway class: Oligosaccharide Biosynthesis; Protein Glycosylation
Linked pathways: Glc3Man9(GlcNAc)2-[protein] -> protein N-glycosylation (yeast) processing in the ER; UDP-α-D-glucose -> UDP-α-D-glucose biosynthesis I; GDP-α-D-mannose -> GDP-mannose biosynthesis; a dolichyl phosphate -> dolichol and dolichyl phosphate biosynthesis
Evidence in the reference record: experimental
References: PMID 11278778, 10336995, 9878760, 16100113, 15615718, 8472892, 3896128

Summary (from the reference record of this pathway):
General Information: Eukaryotes synthesize asparagine-linked glycans using the lipid-linked precursor, dolichyl-diphosphooligosaccharide. Animals, plants, most fungi, Dictyostelium discoideum (slime mold), and Euglena gracilis use this tetradecasaccharide (14-sugar) precursor, although other protists glycosylate the precursor differently [PMID 15665075, 6088086]. The pathway for N-glycosylation is highly conserved. There is sequence similarity between some of the eukaryotic glycosyltransferases and bacterial transferases involved in murein and lipopolysaccharide biosynthesis. In addition, an N-linked protein glycosylation pathway similar to eukaryotes is found in the archaea (reviewed in [PMID 9878760]). The biosynthetic pathway for this lipid-linked precursor begins with the phosphorylation of dolichol, followed by stepwise addition of sugar residues to form the product dolichyl-diphosphooligosaccharide. This pathway is of particular interest in humans, because defects in the glycosyltransferases involved lead to congenital disorders of glycosylation. The genetic analysis of this pathway in a model organism, the budding yeast Saccharomyces cerevisiae, has helped to elucidate the molecular basis of these disorders (reviewed in [PMID 11306275]). Note that in plants, little information is known concerning the biosynthesis of dolichols [PMID 15336563]. Dolichyl phosphate is the essential carrier lipid for glycosyl residues. Each of the glycosyl residues is added by a specific glycosyltransferase, although not all have been defined [PMID 10517826]. Reactions in this pathway without defined or putative enzymes are indicated as hypothetical. The substrate specificity of these enzymes results in a highly ordered assembly of glycosyl residues [PMID 10336995]. Very little information regarding this pathway is available for the species Arabidopsis thaliana.
